Organism: Zea mays
Source: MapMan bin assignment (PLAZA 5.0)

Subgroup 1 (1):
- LOC100283077 (ubiquinone biosynthesis protein COQ4)

ABC1-type kinase (1):
LOC103635101

Subgroup 3 (1):
- LOC100283539 (uncharacterized LOC100283539)

MapMan bin: Coenzyme metabolism > prenylquinone biosynthesis > accessory protein activities
Identifier: 7.8.5
Parent bin: Coenzyme metabolism > prenylquinone biosynthesis
Child terms with annotated genes: Coenzyme metabolism > prenylquinone biosynthesis > accessory protein activities > accessory protein (COQ4) (1); Coenzyme metabolism > prenylquinone biosynthesis > accessory protein activities > ABC1-type kinase (COQ8) (1); Coenzyme metabolism > prenylquinone biosynthesis > accessory protein activities > accessory protein (COQ9) (1)
